RNA biosynthesis > RNA polymerase II-dependent transcription > transcription initiation > TFIIe basal transcription factor heterodimer
Punica granatum, MapMan bin assignment (PLAZA 5.0)

Identifier: 15.3.3.3
Parent bin: RNA biosynthesis > RNA polymerase II-dependent transcription > transcription initiation
Child terms with annotated genes: RNA biosynthesis > RNA polymerase II-dependent transcription > transcription initiation > TFIIe basal transcription factor heterodimer > subunit alpha (1); RNA biosynthesis > RNA polymerase II-dependent transcription > transcription initiation > TFIIe basal transcription factor heterodimer > subunit beta (1)

RNA biosynthesis > RNA polymerase II-dependent transcription > transcription initiation > TFIIe basal transcription factor heterodimer > subunit alpha (1):
- PGR083G2637

RNA biosynthesis > RNA polymerase II-dependent transcription > transcription initiation > TFIIe basal transcription factor heterodimer > subunit beta (1):
PGR031G0486
